Organism: Populus trichocarpa
Source: PlantGSEA

Genes (6):
Potri.003G090400, Potri.004G218400, Potri.008G020100, Potri.008G153200, Potri.010G087300, Potri.010G239100

Gene set: KEGG_FERREDOXIN
ferredoxin
